Pathway: Lysine degradation - Kozakia baliensis
KEGG pathway kba00310
Organism: Kozakia baliensis (Prokaryotes > Bacteria > Alphaproteobacteria > Kozakia)
Projected from a reference pathway through KEGG orthologs, so not all of it need apply to this organism.
Only part of this genome's gene assignments is listed here.
Class: Metabolism > Amino acid metabolism

Reactions:
  5-Oxopentanoate <=> Glutarate. 5-Oxopentanoate + NAD+ + H2O <=> Glutarate + NADH + H+ (R02401, EC 1.2.1.20). Catalysed by succinate-semialdehyde dehydrogenase / glutarate-semialdehyde dehydrogenase: A0U89_01855, A0U89_14500, A0U89_16205.
  [Dihydrolipoyllysine-residue succinyltransferase] S-glutaryldihydrolipoyllysine => Glutaryl-CoA. Glutaryl-CoA + Enzyme N6-(dihydrolipoyl)lysine <=> CoA + [Dihydrolipoyllysine-residue succinyltransferase] S-glutaryldihydrolipoyllysine (R02571, EC 2.3.1.61). Catalysed by 2-oxoglutarate dehydrogenase E2 component (dihydrolipoamide succinyltransferase): A0U89_00215, A0U89_04745.
  Enzyme N6-(dihydrolipoyl)lysine => Enzyme N6-(lipoyl)lysine. Enzyme N6-(dihydrolipoyl)lysine + NAD+ <=> Enzyme N6-(lipoyl)lysine + NADH + H+ (R07618, EC 1.8.1.4). Catalysed by dihydrolipoyl dehydrogenase: A0U89_00210, A0U89_04750, A0U89_06675.
  L-Lysine <=> (3S)-3,6-Diaminohexanoate (R00461, EC 5.4.3.2). Catalysed by lysine 2,3-aminomutase: A0U89_01960.
